Ribosome 50S subunit in Roseateles depolymerans KCTC 42856

Genome GCF_001483865.1 (Betaproteobacteria); 33 of 33 orthologous groups present.

- RplA, Ribosomal protein L1 (COG0081): RD2015_RS02680 (WP_058933585.1, 235 aa)
- RplB, Ribosomal protein L2 (COG0090): RD2015_RS02750 (WP_058933598.1, 274 aa)
- RplC, Ribosomal protein L3 (COG0087): RD2015_RS02735 (WP_058933595.1, 223 aa)
- RplD, Ribosomal protein L4 (COG0088): RD2015_RS02740 (WP_058933596.1, 206 aa)
- RplE, Ribosomal protein L5 (COG0094): RD2015_RS02800 (WP_058933607.1, 179 aa)
- RplF, Ribosomal protein L6P/L9E (COG0097): RD2015_RS02815 (WP_058933610.1, 177 aa)
- RplI, Ribosomal protein L9 (COG0359): RD2015_RS07600 (WP_058934371.1, 150 aa)
- RplJ, Ribosomal protein L10 (COG0244): RD2015_RS02685 (WP_058933586.1, 174 aa)
- RplK, Ribosomal protein L11 (COG0080): RD2015_RS02675 (WP_058933584.1, 143 aa)
- RplL, Ribosomal protein L7/L12 (COG0222): RD2015_RS02690 (WP_058933587.1, 126 aa)
- RplM, Ribosomal protein L13 (COG0102): RD2015_RS04615 (WP_058933897.1, 142 aa)
- RplN, Ribosomal protein L14 (COG0093): RD2015_RS02790 (WP_058933605.1, 122 aa)
- RplO, Ribosomal protein L15 (COG0200): RD2015_RS02835 (WP_058933614.1, 143 aa)
- RplP, Ribosomal protein L16/L10AE (COG0197): RD2015_RS02770 (WP_058933601.1, 138 aa)
- RplQ, Ribosomal protein L17 (COG0203): RD2015_RS02875 (WP_058933620.1, 129 aa)
- RplR, Ribosomal protein L18 (COG0256): RD2015_RS02820 (WP_058933611.1, 119 aa)
- RplS, Ribosomal protein L19 (COG0335): RD2015_RS18040 (WP_058936094.1, 117 aa)
- RplT, Ribosomal protein L20 (COG0292): RD2015_RS07005 (WP_058934277.1, 118 aa)
- RplU, Ribosomal protein L21 (COG0261): RD2015_RS05230 (WP_058934000.1, 103 aa)
- RplV, Ribosomal protein L22 (COG0091): RD2015_RS02760 (WP_058937144.1, 109 aa)
- RplW, Ribosomal protein L23 (COG0089): RD2015_RS02745 (WP_058933597.1, 104 aa)
- RplX, Ribosomal protein L24 (COG0198): RD2015_RS02795 (WP_058933606.1, 105 aa)
- RplY, Ribosomal protein L25 (general stress protein Ctc) (COG1825): RD2015_RS05420 (WP_058934025.1, 205 aa)
- RpmA, Ribosomal protein L27 (COG0211): RD2015_RS05235 (WP_058934001.1, 85 aa)
- RpmB, Ribosomal protein L28 (COG0227): RD2015_RS09925 (WP_058934742.1, 77 aa)
- RpmC, Ribosomal protein L29 (COG0255): RD2015_RS02775 (WP_058933602.1, 65 aa)
- RpmD, Ribosomal protein L30/L7E (COG1841): RD2015_RS02830 (WP_058933613.1, 60 aa)
- RpmE, Ribosomal protein L31 (COG0254): RD2015_RS10720 (WP_058934866.1, 88 aa)
- RpmF, Ribosomal protein L32 (COG0333): RD2015_RS20095 (WP_058936434.1, 61 aa)
- RpmG, Ribosomal protein L33 (COG0267): RD2015_RS09920 (WP_058934741.1, 56 aa)
- RpmH, Ribosomal protein L34 (COG0230): RD2015_RS24180 (WP_058937081.1, 44 aa)
- RpmI, Ribosomal protein L35 (COG0291): RD2015_RS07000 (WP_029001830.1, 67 aa)
- RpmJ, Ribosomal protein L36 (COG0257): RD2015_RS02850 (WP_058933616.1, 37 aa)
